# Lipid metabolism > fatty acid metabolism > acetyl-CoA generation > plastidial pyruvate dehydrogenase complex > E1 pyruvate dehydrogenase subcomplex

Organism: Lotus japonicus
Source: MapMan bin assignment (MapMan store resource 543)

Lipid metabolism > fatty acid metabolism > acetyl-CoA generation > plastidial pyruvate dehydrogenase complex > E1 pyruvate dehydrogenase subcomplex > subunit alpha (1):
lotjagi3g1v0403700

Lipid metabolism > fatty acid metabolism > acetyl-CoA generation > plastidial pyruvate dehydrogenase complex > E1 pyruvate dehydrogenase subcomplex > subunit beta (2):
lotjagi4g1v0360000, lotjagi6g1v0310500

Identifier: 5.1.2.2.1
Parent bin: Lipid metabolism > fatty acid metabolism > acetyl-CoA generation > plastidial pyruvate dehydrogenase complex
Child terms with annotated genes: Lipid metabolism > fatty acid metabolism > acetyl-CoA generation > plastidial pyruvate dehydrogenase complex > E1 pyruvate dehydrogenase subcomplex > subunit alpha (1); Lipid metabolism > fatty acid metabolism > acetyl-CoA generation > plastidial pyruvate dehydrogenase complex > E1 pyruvate dehydrogenase subcomplex > subunit beta (2)
